# Coenzyme metabolism > tetrapyrrole biosynthesis > protoporphyrin IX formation > coproporphyrinogen III oxidase activities > oxygen-dependent coproporphyrinogen III oxidase (HemF)

Organism: Solanum lycopersicum
Source: MapMan bin assignment (MapMan store resource 539)

Genes assigned to this bin (1):
- LOC101260673 (coproporphyrinogen-III oxidase 1, chloroplastic)

Identifier: 7.12.4.2.1
Parent bin: Coenzyme metabolism > tetrapyrrole biosynthesis > protoporphyrin IX formation > coproporphyrinogen III oxidase activities
